Organism: Niveispirillum cyanobacteriorum. Proteins placed by automatic annotation (unreviewed entries).

Member: thymidylate synthase (EC 2.1.1.45). Genes: thyA (C0V82_08215, A0A2K9NAV9)
  dUMP + (6R)-5,10-methylene-5,6,7,8-tetrahydrofolate = 7,8-dihydrofolate + dTMP [RHEA:12104]

Pathway: dTTP biosynthesis (pyrimidine metabolism) in Niveispirillum cyanobacteriorum.
